Vesicle trafficking > ER export trafficking > vesicle tethering > TRAPP-I tethering complex > component TRAPPC3/BET3
Chara braunii, MapMan bin assignment (PLAZA 5.0)

Identifier: 22.1.3.1.3
Parent bin: Vesicle trafficking > ER export trafficking > vesicle tethering > TRAPP-I tethering complex

Genes assigned to this bin (1):
- CBR_g9060
